EMBL GEMs Parapedobacter indicus RK1: Folate Metabolism
Organism: Parapedobacter indicus RK1
10 reactions and 8 genes.
The model file names no subsystems; reactions are grouped by the subsystem or pathway that their identifiers have in BiGG, VMH, KEGG or MetaCyc, so a group may be only a fragment of its pathway.

reaction | equation | compartment | EC | gene rule | PMID
Alkaline phosphatase  Dihydroneopterin | 2-Amino-4-hydroxy-6-(erythro-1,2,3-trihydroxypropyl)dihydropteridine triphosphate + 3 H2O -> Dihydroneopterin + 2 H+ + 3 Phosphate | cytosol | 3.1.3.1 | WP_090629630.1 | -
Dihydrofolate reductase | 7,8-Dihydrofolate + NADP+ <-> NADPH + Folate | cytosol | - | WP_090623909.1 | -
Glycolaldehyde dehydrogenase | Glycolaldehyde + H2O + NAD+ -> Glycolate + 2 H+ + NADH | cytosol | 1.2.1.21 | - | -
Aminomethyltransferase | 5-Formyltetrahydrofolate + H+ -> H2O + 5,10-Methenyltetrahydrofolate | cytosol | 2.1.2.10 | WP_090626901.1 | -
Methenyltetrahydrofolate cyclohydrolase | H2O + 5,10-Methenyltetrahydrofolate <-> 10-Formyltetrahydrofolate + H+ | cytosol | 3.5.4.9 | WP_090623554.1 | -
Formyltetrahydrofolate deformylase | 10-Formyltetrahydrofolate + H2O -> Formate + H+ + 5,6,7,8-Tetrahydrofolate | cytosol | 3.5.1.10 | WP_090627465.1 | -
Glycine Cleavage System | Glycine + NAD+ + 5,6,7,8-Tetrahydrofolate -> CO2 + 5,10-Methylenetetrahydrofolate + NADH + Ammonium | cytosol | 2.1.2.10 | WP_090630542.1 | -
Methylenetetrahydrofolate dehydrogenase (NADP) | 5,10-Methylenetetrahydrofolate + NADP+ <-> 5,10-Methenyltetrahydrofolate + NADPH | cytosol | 1.5.1.5 | WP_090623554.1 | -
Tetrahydrofolate aminomethyltransferase | H2O + 5,10-Methenyltetrahydrofolate -> 5-Formyltetrahydrofolate + H+ | cytosol | 2.1.2.10 | WP_090628563.1 | -
5 10 methylenetetrahydrofolatereductase  NADPH | 2 H+ + 5,10-Methylenetetrahydrofolate + NADPH -> 5-Methyltetrahydrofolate + NADP+ | cytosol | 1.5.1.20 | WP_090628256.1 | -

Genes: WP_090629630.1, WP_090623909.1, WP_090626901.1, WP_090627465.1, WP_090630542.1, WP_090623554.1, WP_090628256.1, WP_090628563.1